Protein homeostasis > protein quality control > cytosolic  Hsp70 chaperone system > nucleotide exchange factor (BAG)
Tripterygium wilfordii, MapMan bin assignment (PLAZA 5.0)

Identifier: 19.1.5.4
Parent bin: Protein homeostasis > protein quality control > cytosolic  Hsp70 chaperone system

Genes assigned to this bin (7):
TWI09G1363, TWI14G0476, TWI15G1022, TWI23G0988, TWI31G0046, TWI39G0096, TWI81G0297
